L-isoleucine biosynthesis in Liquorilactobacillus vini DSM 20605

Class: Amino-acid biosynthesis. Proteins placed by automatic annotation (unreviewed entries).

Sub-pathway: L-isoleucine from 2-oxobutanoate
Step 4 of 4: branched-chain-amino-acid transaminase (EC 2.6.1.42). Genes: FD21_GL000444 (A0A0R2C0A6)
  L-isoleucine + 2-oxoglutarate = (S)-3-methyl-2-oxopentanoate + L-glutamate [RHEA:24801]
  L-leucine + 2-oxoglutarate = 4-methyl-2-oxopentanoate + L-glutamate [RHEA:18321]
  L-valine + 2-oxoglutarate = 3-methyl-2-oxobutanoate + L-glutamate [RHEA:24813]
